Disease: dentin dysplasia type IA
Species: Mus musculus
Database: Rat Genome Database disease ontology annotations
Description: A dentin dysplasia characterized by oligodontia, microdontia with very globular and malformed teeth and incisal notches, taurodontism of the molar teeth, and short roots that has material basis in homozygous mutation in the SMOC2 gene on chromosome 6q27.
Identifier: DOID:0070704
Synonyms: atypical dentin dysplasia due to SMOC2 deficiency; DENTIN DYSPLASIA, SHIELDS TYPE I; dentin dysplasia type 1; dentin dysplasia type I; DENTIN DYSPLASIA, TYPE IA; dentin dysplasia type I, with extreme microdontia and misshapen teeth
Parent terms: is a autosomal recessive disease; is a dentin dysplasia
Evidence codes: ISO sequence orthology

Genes annotated directly (1):
- Smoc2 (SPARC related modular calcium binding 2): ISO from CTD; ISO from OMIM; ISO from ClinVar PMID:25741868
